Pathway: Neomycin, kanamycin and gentamicin biosynthesis - Calonectris borealis (Cory's shearwater)
KEGG pathway cbor00524
Organism: Calonectris borealis (Cory's shearwater) (Eukaryotes > Animals > Birds > other Neoaves)
The steps and any description are KEGG's general ones. This genome's genes are matched to them by orthology.
Only part of this genome's gene assignments is listed here.
Class: Metabolism > Biosynthesis of other secondary metabolites

Reactions:
  D-Glucose => D-Glucose 6-phosphate. ATP + D-Glucose <=> ADP + D-Glucose 6-phosphate (R00299, EC 2.7.1.1, 2.7.1.2). Catalysed by hexokinase: 142084085, 142084086, HK3 (142088714), 142093427; glucokinase: GCK (142093434).
